(R,R)-butane-2,3-diol biosynthesis in Chryseobacterium panacisoli

Class: Polyol metabolism. Proteins placed by automatic annotation (unreviewed entries).

Sub-pathway: (R,R)-butane-2,3-diol from pyruvate
Step 2 of 3: acetolactate decarboxylase (EC 4.1.1.5). Genes: budA (FW781_01965, A0A5D9A0I5)
  (2S)-2-acetolactate + H(+) = (R)-acetoin + CO2 [RHEA:21580]
